Organism: Mixta gaviniae. Proteins placed by automatic annotation (unreviewed entries).

Sub-pathway: 2,5-dioxopentanoate from D-glucarate
Step 1 of 2: glucarate dehydratase (EC 4.2.1.40). Genes: gudD (C2E15_16875, A0A2L0IJ34)
  D-glucarate = 5-dehydro-4-deoxy-D-glucarate + H2O [RHEA:14573]

Pathway: D-glucarate degradation (carbohydrate acid metabolism) in Mixta gaviniae.
